1-deoxy-D-xylulose 5-phosphate biosynthesis in Streptomyces gilvosporeus

Class: Metabolic intermediate biosynthesis. Proteins placed by automatic annotation (unreviewed entries).

Sub-pathway: 1-deoxy-D-xylulose 5-phosphate from D-glyceraldehyde 3-phosphate and pyruvate
Step 1 of 1: 1-deoxy-D-xylulose-5-phosphate synthase (EC 2.2.1.7). Genes: dxs (B1H19_02750, A0A1V0TJX8), dxs (B1H19_30480, A0A1V0TY89), dxs (B1H19_34430, A0A1V0U0C6)
  D-glyceraldehyde 3-phosphate + pyruvate + H(+) = 1-deoxy-D-xylulose 5-phosphate + CO2 [RHEA:12605]
